Histidine Biosynthesis (SMP0644416)

Organism: Edwardsiella tarda ATCC 23685
Category: Metabolite Pathway / Metabolic
Propagated by homology from SMP0000830

Description
Histidine biosynthesis starts with a product of PRPP biosynthesis pathway, phosphoribosyl pyrophosphate which interacts with a hydrogen ion through an ATP phosphoribosyltransferase resulting in an pyrophosphate and a phosphoribosyl-ATP. The phosphoribosyl-ATP interacts with water through a phosphoribosyl-AMP cyclohydrolase / phosphoribosyl-ATP pyrophosphatase resulting in the release of pyrophosphate, hydrogen ion and a phosphoribosyl-AMP. The same enzyme proceeds to interact with phosphoribosyl-AMP and water resulting in a 1-(5'-Phosphoribosyl)-5-amino-4-imidazolecarboxamide. The product is then isomerized by a N-(5'-phospho-L-ribosyl-formimino)-5-amino-1-(5'-phosphoribosyl)-4-imidazolecarboxamide isomerase resulting in a PhosphoribosylformiminoAICAR-phosphate, which reacts with L-glutamine through an imidazole glycerol phosphate synthase resulting in a L-glutamic acid, hydrogen ion, 5-aminoimidazole-4-carboxamide and a D-erythro-imidazole-glycerol-phosphate. D-erythro-imidazole-glycerol-phosphate reacts with a imidazoleglycerol-phosphate dehydratase / histidinol-phosphatase, dehydrating the compound and resulting in a imidazole acetol-phosphate. Next, imidazole acetol-phosphate reacts with L-glutamic acid through a histidinol-phosphate aminotransferase, releasing oxoglutaric acid and L-histidinol-phosphate. The latter compound interacts with water and a imidazoleglycerol-phosphate dehydratase / histidinol-phosphatase resulting in L-histidinol and phosphate. L-histidinol interacts with a NAD-driven histidinol dehydrogenase resulting in a Histidinal. Histidinal in turn reacts with water in a NAD driven histidinal dehydrogenase resulting in L-Histidine. L-Histidine then represses ATP phosphoribosyltransferase, regulation its own biosynthesis.

Reactions among these elements
1. Imidazole acetol-phosphate + L-Glutamic acid => Oxoglutaric acid + L-histidinol-phosphate; enzyme:  histidinol-phosphate aminotransferase 	

Compounds and other labels in the diagram
1-(5'-Phosphoribosyl)-5-amino-4-imidazolecarboxamide; 5-Aminoimidazole-4-carboxamide; D-Erythro-imidazole-glycerol-phosphate; Histidinal; Imidazole acetol-phosphate; L-Glutamic acid; L-Glutamine; L-Histidine; L-Histidinol; L-histidinol-phosphate; NAD; NADH; NAD  H+; Oxoglutaric acid; Phosphoribosyl-AMP; Phosphoribosyl-ATP; PhosphoribosylformiminoAICAR-phosphate; Phosphoribosyl pyrophosphate